One subsystem of Gut microbiome atlas model msp_0514, a genome-scale metabolic model of unclassified Lachnospiraceae (metagenomic species pangenome msp_0514): 159 reactions.
The model file names no subsystems; reactions are grouped by the subsystem or pathway that their identifiers have in BiGG, VMH, KEGG or MetaCyc, so a group may be only a fragment of its pathway.

1. t_Cl
   Cl- [boundary] ⇌ Cl- [cytosol]

2. t_Sulfate
   Sulfate [boundary] ⇌ Sulfate [cytosol]

3. t_Cu2+
   Cu2+ [boundary] ⇌ Cu2+ [cytosol]

4. t_Mg
   Mg [boundary] ⇌ Mg [cytosol]

5. t_Ca2+
   Ca2+ [boundary] ⇌ Ca2+ [cytosol]

6. t_NH3
   NH3 [boundary] ⇌ NH3 [cytosol]

7. t_H2O
   H2O [boundary] ⇌ H2O [cytosol]

8. t_Biomass
   Biomass [boundary] ⇌ Biomass [cytosol]

9. t_Butyrate
   Butyrate [boundary] ⇌ Butyrate [cytosol]

10. t_D-Lactate
   D-Lactate [boundary] ⇌ D-Lactate [cytosol]

11. t_Ethanol
   Ethanol [boundary] ⇌ Ethanol [cytosol]

12. t_Formate
   Formate [boundary] ⇌ Formate [cytosol]

13. t_H2
   H2 [boundary] ⇌ H2 [cytosol]

14. t_L-Lactate
   L-Lactate [boundary] ⇌ L-Lactate [cytosol]

15. t_Nitrite
   Nitrite [boundary] ⇌ Nitrite [cytosol]

16. t_Phosphate
   Phosphate [boundary] ⇌ Phosphate [cytosol]

17. t_Propionate
   Propionate [boundary] ⇌ Propionate [cytosol]

18. t_O2
   O2 [boundary] ⇌ O2 [cytosol]

19. t_D-Glucose
   D-Glucose [boundary] ⇌ D-Glucose [cytosol]

20. t_CO2
   CO2 [boundary] ⇌ CO2 [cytosol]

21. t_Acetate
   Acetate [boundary] ⇌ Acetate [cytosol]

22. t_Succinate
   Succinate [boundary] ⇌ Succinate [cytosol]

23. t_(S,S)-2,3-Butanediol
   (S,S)-2,3-Butanediol [boundary] ⇌ (S,S)-2,3-Butanediol [cytosol]

24. t_H2S
   H2S [boundary] ⇌ H2S [cytosol]

25. t_Fe2
   Fe2+ [boundary] ⇌ Fe2+ [cytosol]

26. t_fe3
   fe3 [boundary] ⇌ fe3 [cytosol]

27. t_Acetaldehyde
   Acetaldehyde [boundary] ⇌ Acetaldehyde [cytosol]

28. t_Adenosine
   Adenosine [boundary] ⇌ Adenosine [cytosol]

29. t_AMP
   AMP [boundary] ⇌ AMP [cytosol]

30. t_Amylotriose
   Amylotriose [boundary] ⇌ Amylotriose [cytosol]

31. t_BIOT
   BIOT [boundary] ⇌ BIOT [cytosol]

32. t_Choline
   Choline [boundary] ⇌ Choline [cytosol]

33. t_Cytidine
   Cytidine [boundary] ⇌ Cytidine [cytosol]

34. t_Cytosine
   Cytosine [boundary] ⇌ Cytosine [cytosol]

35. t_DAlanine
   D-Alanine [boundary] ⇌ D-Alanine [cytosol]

36. t_Deoxyadenosine
   Deoxyadenosine [boundary] ⇌ Deoxyadenosine [cytosol]

37. t_Deoxycytidine
   Deoxycytidine [boundary] ⇌ Deoxycytidine [cytosol]

38. t_Deoxyguanosine
   Deoxyguanosine [boundary] ⇌ Deoxyguanosine [cytosol]

39. t_Deoxyinosine
   Deoxyinosine [boundary] ⇌ Deoxyinosine [cytosol]

40. t_Deoxyuridine
   Deoxyuridine [boundary] ⇌ Deoxyuridine [cytosol]

41. t_DRibose
   D-Ribose [boundary] ⇌ D-Ribose [cytosol]

42. t_DSerine
   D-Serine [boundary] ⇌ D-Serine [cytosol]

43. t_Glycerol
   Glycerol [boundary] ⇌ Glycerol [cytosol]

44. t_GSH
   GSH [boundary] ⇌ GSH [cytosol]

45. t_Guanine
   Guanine [boundary] ⇌ Guanine [cytosol]

46. t_H2S2O3
   H2S2O3 [boundary] ⇌ H2S2O3 [cytosol]

47. t_Heme
   Heme [boundary] ⇌ Heme [cytosol]

48. t_Homocysteine
   Homocysteine [boundary] ⇌ Homocysteine [cytosol]

49. t_HYXN
   HYXN [boundary] ⇌ HYXN [cytosol]

50. t_Inosine
   Inosine [boundary] ⇌ Inosine [cytosol]

51. t_LACT
   LACT [boundary] ⇌ LACT [cytosol]

52. t_LAlanine
   L-Alanine [boundary] ⇌ L-Alanine [cytosol]

53. t_LArabinose
   L-Arabinose [boundary] ⇌ L-Arabinose [cytosol]

54. t_LArginine
   L-Arginine [boundary] ⇌ L-Arginine [cytosol]

55. t_LAsparagine
   L-Asparagine [boundary] ⇌ L-Asparagine [cytosol]

56. t_LAspartate
   L-Aspartate [boundary] ⇌ L-Aspartate [cytosol]

57. t_LCysteine
   L-Cysteine [boundary] ⇌ L-Cysteine [cytosol]

58. t_LGlutamate
   L-Glutamate [boundary] ⇌ L-Glutamate [cytosol]

59. t_LGlutamine
   L-Glutamine [boundary] ⇌ L-Glutamine [cytosol]

60. t_LHistidine
   L-Histidine [boundary] ⇌ L-Histidine [cytosol]

61. t_LInositol
   L-Inositol [boundary] ⇌ L-Inositol [cytosol]

62. t_LIsoleucine
   L-Isoleucine [boundary] ⇌ L-Isoleucine [cytosol]

63. t_LLeucine
   L-Leucine [boundary] ⇌ L-Leucine [cytosol]

64. t_LLysine
   L-Lysine [boundary] ⇌ L-Lysine [cytosol]

65. t_LMethionine
   L-Methionine [boundary] ⇌ L-Methionine [cytosol]

66. t_LPhenylalanine
   L-Phenylalanine [boundary] ⇌ L-Phenylalanine [cytosol]

67. t_LThreonine
   L-Threonine [boundary] ⇌ L-Threonine [cytosol]

68. t_LTryptophan
   L-Tryptophan [boundary] ⇌ L-Tryptophan [cytosol]

69. t_LTyrosine
   L-Tyrosine [boundary] ⇌ L-Tyrosine [cytosol]

70. t_LValine
   L-Valine [boundary] ⇌ L-Valine [cytosol]

71. t_Maltose
   Maltose [boundary] ⇌ Maltose [cytosol]

72. t_Niacin
   Niacin [boundary] ⇌ Niacin [cytosol]

73. t_Ornithine
   Ornithine [boundary] ⇌ Ornithine [cytosol]

74. t_PPi
   PPi [boundary] ⇌ PPi [cytosol]

75. t_Pyridoxol
   Pyridoxol [boundary] ⇌ Pyridoxol [cytosol]

76. t_XAN
   XAN [boundary] ⇌ XAN [cytosol]

77. t_5Deoxyadenosine
   5'-Deoxyadenosine [boundary] ⇌ 5'-Deoxyadenosine [cytosol]

78. t_Acetoacetate
   Acetoacetate [boundary] ⇌ Acetoacetate [cytosol]

79. t_Calomide
   Calomide [boundary] ⇌ Calomide [cytosol]

80. t_Cbl
   Cbl [boundary] ⇌ Cbl [cytosol]

81. t_Citrate
   Citrate [boundary] ⇌ Citrate [cytosol]

82. t_CysGly
   Cys-Gly [boundary] ⇌ Cys-Gly [cytosol]

83. t_Glycine
   Glycine [boundary] ⇌ Glycine [cytosol]

84. t_Glycolaldehyde
   Glycolaldehyde [boundary] ⇌ Glycolaldehyde [cytosol]

85. t_LProline
   L-Proline [boundary] ⇌ L-Proline [cytosol]

86. t_Maltohexaose
   Maltohexaose [boundary] ⇌ Maltohexaose [cytosol]

87. t_Methanol
   Methanol [boundary] ⇌ Methanol [cytosol]

88. t_NAcetylDglucosamine
   N-Acetyl-D-glucosamine [boundary] ⇌ N-Acetyl-D-glucosamine [cytosol]

89. t_PM
   PM [boundary] ⇌ PM [cytosol]

90. t_Putrescine
   Putrescine [boundary] ⇌ Putrescine [cytosol]

91. t_Pyridoxal
   Pyridoxal [boundary] ⇌ Pyridoxal [cytosol]

92. t_Riboflavin
   Riboflavin [boundary] ⇌ Riboflavin [cytosol]

93. t_Sorbitol
   Sorbitol [boundary] ⇌ Sorbitol [cytosol]

94. t_Spermidine
   Spermidine [boundary] ⇌ Spermidine [cytosol]

95. t_Sucrose
   Sucrose [boundary] ⇌ Sucrose [cytosol]

96. t_Taurine
   Taurine [boundary] ⇌ Taurine [cytosol]

97. t_Thiamin
   Thiamin [boundary] ⇌ Thiamin [cytosol]

98. t_Thymidine
   Thymidine [boundary] ⇌ Thymidine [cytosol]

99. t_Thyminose
   Thyminose [boundary] ⇌ Thyminose [cytosol]

100. t_TRHL
   TRHL [boundary] ⇌ TRHL [cytosol]

101. t_Uracil
   Uracil [boundary] ⇌ Uracil [cytosol]

102. t_Uridine
   Uridine [boundary] ⇌ Uridine [cytosol]

103. t_Mn2+
   Mn2+ [boundary] ⇌ Mn2+ [cytosol]

104. t_Formaldehyde
   Formaldehyde [boundary] ⇌ Formaldehyde [cytosol]

105. t_Fumarate
   Fumarate [boundary] ⇌ Fumarate [cytosol]

106. t_Adenine
   Adenine [boundary] ⇌ Adenine [cytosol]

107. t_Nicotinamide
   Nicotinamide [boundary] ⇌ Nicotinamide [cytosol]

108. t_4-Hydroxybenzoate
   4-Hydroxybenzoate [boundary] ⇌ 4-Hydroxybenzoate [cytosol]

109. t_Co2+
   Co2+ [boundary] ⇌ Co2+ [cytosol]

110. t_D-Glutamate
   D-Glutamate [boundary] ⇌ D-Glutamate [cytosol]

111. t_Chorismate
   Chorismate [boundary] ⇌ Chorismate [cytosol]

112. t_Folate
   Folate [boundary] ⇌ Folate [cytosol]

113. t_N-Acetyl-D-mannosamine
   N-Acetyl-D-mannosamine [boundary] ⇌ N-Acetyl-D-mannosamine [cytosol]

114. t_Siroheme
   Siroheme [boundary] ⇌ Siroheme [cytosol]

115. t_Menaquinone 7
   Menaquinone 7 [boundary] ⇌ Menaquinone 7 [cytosol]

116. NADH dehydrogenase (menaquinone-7 & 4 protons), EC 1.6.5.3
   NADH [cytosol] + 5 H+ [cytosol] + Menaquinone 7 [cytosol] → NAD [cytosol] + mql7 [cytosol] + 4 H+ [extracellularC]

117. NADH dehydrogenase (Menaquinone 7 & 2 protons)
   NADH [cytosol] + 3 H+ [cytosol] + Menaquinone 7 [cytosol] → NAD [cytosol] + mql7 [cytosol] + 2 H+ [extracellularC]

118. t_2-Demethylmenaquinone 8
   2-Demethylmenaquinone 8 [boundary] ⇌ 2-Demethylmenaquinone 8 [cytosol]

119. NADH dehydrogenase (demethylmenaquinone-8 & 3 protons) (periplasm), EC 1.6.5.3
   NADH [cytosol] + 2-Demethylmenaquinone 8 [cytosol] + H+ [extracellularC] → NAD [cytosol] + 2-Demethylmenaquinol 8 [cytosol]

120. NADH dehydrogenase (demethylmenaquinone-8 & 2.8 protons), EC 1.6.5.3
   NADH [cytosol] + 3.8 H+ [cytosol] + 2-Demethylmenaquinone 8 [cytosol] → NAD [cytosol] + 2-Demethylmenaquinol 8 [cytosol] + 2.8 H+ [extracellularC]

121. t_Menaquinone 8
   Menaquinone 8 [boundary] ⇌ Menaquinone 8 [cytosol]

122. NADH dehydrogenase (menaquinone-8 & 3 protons) (periplasm), EC 1.6.5.3
   NADH [cytosol] + 4 H+ [cytosol] + Menaquinone 8 [cytosol] → NAD [cytosol] + Menaquinol 8 [cytosol] + 3 H+ [extracellularC]

123. NADH dehydrogenase (menaquinone-8 & 2 protons), EC 1.6.5.3
   NADH [cytosol] + 3 H+ [cytosol] + Menaquinone 8 [cytosol] → NAD [cytosol] + Menaquinol 8 [cytosol] + 2 H+ [extracellularC]

124. t_Ubiquinone-8
   Ubiquinone-8 [boundary] ⇌ Ubiquinone-8 [cytosol]

125. t_2-Oxobutyrate
   2-Oxobutyrate [boundary] ⇌ 2-Oxobutyrate [cytosol]

126. t_3MOP
   3MOP [boundary] ⇌ 3MOP [cytosol]

127. t_ABEE
   ABEE [boundary] ⇌ ABEE [cytosol]

128. t_Neu5Ac
   Neu5Ac [boundary] ⇌ Neu5Ac [cytosol]

129. t_Glycerol-3-phosphate
   Glycerol-3-phosphate [boundary] ⇌ Glycerol-3-phosphate [cytosol]

130. t_H+
   H+ [boundary] ⇌ H+ [cytosol]

131. t_indol
   indol [boundary] ⇌ indol [cytosol]

132. t_Nicotinamide ribonucleotide
   Nicotinamide ribonucleotide [boundary] ⇌ Nicotinamide ribonucleotide [cytosol]

133. t_PAN
   PAN [boundary] ⇌ PAN [cytosol]

134. t_Pyridoxal phosphate
   Pyridoxal phosphate [boundary] ⇌ Pyridoxal phosphate [cytosol]

135. t_Zn2+
   Zn2+ [boundary] ⇌ Zn2+ [cytosol]

136. t_1,2-Diacyl-sn-glycerol dioctadecanoyl
   1,2-Diacyl-sn-glycerol dioctadecanoyl [boundary] ⇌ 1,2-Diacyl-sn-glycerol dioctadecanoyl [cytosol]

137. t_meso-2,6-Diaminopimelate
   meso-2,6-Diaminopimelate [boundary] ⇌ meso-2,6-Diaminopimelate [cytosol]

138. t_L-Serine
   L-Serine [boundary] ⇌ L-Serine [cytosol]

139. t_D-Fructose
   D-Fructose [boundary] ⇌ D-Fructose [cytosol]

140. t_D-Mannose
   D-Mannose [boundary] ⇌ D-Mannose [cytosol]

141. t_beta D-Galactose
   beta D-Galactose [boundary] ⇌ beta D-Galactose [cytosol]

142. t_L-Fucose
   L-Fucose [boundary] ⇌ L-Fucose [cytosol]

143. t_Arabinan
   Arabinan [boundary] ⇌ Arabinan [cytosol]

144. t_Starch
   Starch [boundary] ⇌ Starch [cytosol]

145. t_octanoate
   octanoate [boundary] ⇌ octanoate [cytosol]

146. t_Melibiose
   Melibiose [boundary] ⇌ Melibiose [cytosol]

147. t_Linolenate
   Linolenate [boundary] ⇌ Linolenate [cytosol]

148. t_Amylose
   Amylose [boundary] ⇌ Amylose [cytosol]

149. t_Linoleate
   Linoleate [boundary] ⇌ Linoleate [cytosol]

150. t_Raffinose_Melitose
   Melitose [boundary] ⇌ Melitose [cytosol]

151. t_Isovaleric_acid
   Isovaleric acid [boundary] ⇌ Isovaleric acid [cytosol]

152. t_H2O2
   H2O2 [boundary] ⇌ H2O2 [cytosol]

153. t_Nitric_oxide
   NO [boundary] ⇌ NO [cytosol]

154. NADH dehydrogenase (ubiquinone-8 & 3 protons) (periplasm), EC 1.6.5.3
   NADH [cytosol] + 4 H+ [cytosol] + Ubiquinone-8 [cytosol] → NAD [cytosol] + Ubiquinol-8 [cytosol] + 3 H+ [extracellularC]

155. NADH:ubiquinone oxidoreductase, EC 1.6.5.3, 1.6.99.3
   QH2 [cytosol] → Q [cytosol] + 2 H+ [extracellularC]

156. NADH dehydrogenase (ubiquinone-8 & 4 protons), EC 1.6.5.3
   NADH [cytosol] + 5 H+ [cytosol] + Ubiquinone-8 [cytosol] → NAD [cytosol] + Ubiquinol-8 [cytosol] + 4 H+ [extracellularC]

157. NADH dehydrogenase (methylmenaquinone-7 & 4 protons), EC 1.6.5.3
   NADH [cytosol] + 5 H+ [cytosol] + methylmenaquinone 7 [cytosol] → NAD [cytosol] + methymenaquinol 7 [cytosol] + 4 H+ [extracellularC]

158. NADH dehydrogenase (ubiquinone-8 & 3.5 protons), EC 1.6.5.3
   NADH [cytosol] + 4.5 H+ [cytosol] + Ubiquinone-8 [cytosol] → NAD [cytosol] + Ubiquinol-8 [cytosol] + 3.5 H+ [extracellularC]

159. t_Sulfite
   Sulfite [boundary] ⇌ Sulfite [cytosol]

Subsystem: Transport